# Protein biosynthesis > mRNA quality control > Exon Junction complex (EJC)

Organism: Petunia axillaris
Source: MapMan bin assignment (PLAZA 5.0)

Protein biosynthesis > mRNA quality control > Exon Junction complex (EJC) > core components (5):
Peaxi162Scf00015g00341, Peaxi162Scf01305g00032, Peaxi162Scf00207g00946, Peaxi162Scf00268g01431, Peaxi162Scf00304g01023

Protein biosynthesis > mRNA quality control > Exon Junction complex (EJC) > peripheral components (6):
Peaxi162Scf00011g00139, Peaxi162Scf00011g00032, Peaxi162Scf00018g00105, Peaxi162Scf00168g00410, Peaxi162Scf00676g00220, Peaxi162Scf00168g00311

Identifier: 17.3.1
Parent bin: Protein biosynthesis > mRNA quality control
Child terms with annotated genes: Protein biosynthesis > mRNA quality control > Exon Junction complex (EJC) > core components (5); Protein biosynthesis > mRNA quality control > Exon Junction complex (EJC) > peripheral components (6)
